Proline biosynthesis in Paradesulfovibrio bizertensis SY-1

Genome GCF_021391355.1 (Thermodesulfobacteriota); 3 of 4 orthologous groups present.

- ProB, Glutamate 5-kinase (COG0263; EC 2.7.2.11): LWC08_RS09960 (WP_078685699.1, 378 aa)
- ProA, Gamma-glutamyl phosphate reductase (COG0014; EC 1.2.1.41): LWC08_RS00570 (WP_233813921.1, 419 aa)
- ProC, Pyrroline-5-carboxylate reductase (COG0345; EC 1.5.1.2): LWC08_RS06145 (WP_078685114.1, 267 aa)
Not found in this genome: OCDMu (COG2423)
